Pathway: Glycolysis / Gluconeogenesis - Olleya aquimaris
KEGG pathway oaq00010
Organism: Olleya aquimaris (Prokaryotes > Bacteria > Bacteroidota > Olleya)
Genes are placed on KEGG's reference pathway by orthology. The organism may not use every step.
Class: Metabolism > Carbohydrate metabolism

Gluconeogenesis, oxaloacetate => fructose-6P (module M00003, complete in this genome):
(1) Oxaloacetate => Phosphoenolpyruvate. ATP + Oxaloacetate <=> ADP + Phosphoenolpyruvate + CO2 (R00341, EC 4.1.1.49). Catalysed by phosphoenolpyruvate carboxykinase (ATP): pckA (DZC78_08815).
(2) Phosphoenolpyruvate <=> 2-Phospho-D-glycerate. 2-Phospho-D-glycerate <=> Phosphoenolpyruvate + H2O (R00658, EC 4.2.1.11). Catalysed by enolase 1/2/3: DZC78_06790.
(3) 2-Phospho-D-glycerate <=> 3-Phospho-D-glycerate (R01518, EC 5.4.2.12). Catalysed by 2,3-bisphosphoglycerate-independent phosphoglycerate mutase: DZC78_07630.
(4) 3-Phospho-D-glycerate <=> 3-Phospho-D-glyceroyl phosphate. ATP + 3-Phospho-D-glycerate <=> ADP + 3-Phospho-D-glyceroyl phosphate (R01512, EC 2.7.2.3). Catalysed by phosphoglycerate kinase: pgk (DZC78_10345).
(5) 3-Phospho-D-glyceroyl phosphate <=> D-Glyceraldehyde 3-phosphate. D-Glyceraldehyde 3-phosphate + Orthophosphate + NAD+ <=> 3-Phospho-D-glyceroyl phosphate + NADH + H+ (R01061, EC 1.2.1.12). Catalysed by glyceraldehyde 3-phosphate dehydrogenase (phosphorylating): gap (DZC78_00945), gap (DZC78_13470), DZC78_15760.
(6) D-Glyceraldehyde 3-phosphate <=> Glycerone phosphate (R01015, EC 5.3.1.1). Catalysed by triosephosphate isomerase (TIM): DZC78_06510.
(7) Glycerone phosphate + D-Glyceraldehyde 3-phosphate <=> D-Fructose 1,6-bisphosphate. D-Fructose 1,6-bisphosphate <=> Glycerone phosphate + D-Glyceraldehyde 3-phosphate (R01068, EC 4.1.2.13). Catalysed by fructose-bisphosphate aldolase, class II: DZC78_12645.
(8) D-Fructose 1,6-bisphosphate => D-Fructose 6-phosphate. D-Fructose 1,6-bisphosphate + H2O <=> D-Fructose 6-phosphate + Orthophosphate (R00762, EC 3.1.3.11). Catalysed by fructose-1,6-bisphosphatase I: DZC78_11795.

Pyruvate oxidation, pyruvate => acetyl-CoA (module M00307, complete in this genome):
(1) Pyruvate + Thiamin diphosphate => 2-(alpha-Hydroxyethyl)thiamine diphosphate. Pyruvate + Thiamin diphosphate <=> 2-(alpha-Hydroxyethyl)thiamine diphosphate + CO2 (R00014, EC 1.2.4.1). Catalysed by pyruvate dehydrogenase E1 component subunit alpha: pdhA (DZC78_07265); pyruvate dehydrogenase E1 component subunit beta: DZC78_13035.
(2) 2-(alpha-Hydroxyethyl)thiamine diphosphate + Enzyme N6-(lipoyl)lysine <=> [Dihydrolipoyllysine-residue acetyltransferase] S-acetyldihydrolipoyllysine + Thiamin diphosphate (R03270, EC 1.2.4.1). Catalysed by pyruvate dehydrogenase E1 component subunit alpha: pdhA; pyruvate dehydrogenase E1 component subunit beta: DZC78_13035.
(3) [Dihydrolipoyllysine-residue acetyltransferase] S-acetyldihydrolipoyllysine <=> Acetyl-CoA + Enzyme N6-(dihydrolipoyl)lysine. Acetyl-CoA + Enzyme N6-(dihydrolipoyl)lysine <=> CoA + [Dihydrolipoyllysine-residue acetyltransferase] S-acetyldihydrolipoyllysine (R02569, EC 2.3.1.12). Catalysed by pyruvate dehydrogenase E2 component (dihydrolipoyllysine-residue acetyltransferase): DZC78_07260.
- Alternative to steps 1-3: Pyruvate => Acetyl-CoA. Pyruvate + CoA + NAD+ <=> Acetyl-CoA + CO2 + NADH + H+ (R00209, EC 1.2.1.104). Catalysed by pyruvate dehydrogenase E1 component subunit alpha: pdhA; pyruvate dehydrogenase E1 component subunit beta: DZC78_13035; dihydrolipoyl dehydrogenase: lpdA (DZC78_01200), lpdA (DZC78_03335); pyruvate dehydrogenase E2 component (dihydrolipoyllysine-residue acetyltransferase): DZC78_07260.
(4) Enzyme N6-(dihydrolipoyl)lysine <=> Enzyme N6-(lipoyl)lysine. Enzyme N6-(dihydrolipoyl)lysine + NAD+ <=> Enzyme N6-(lipoyl)lysine + NADH + H+ (R07618, EC 1.8.1.4). Catalysed by dihydrolipoyl dehydrogenase: lpdA.

Glycolysis (Embden-Meyerhof pathway), glucose => pyruvate (module M00001, partly present):
(1) alpha-D-Glucose => alpha-D-Glucose 6-phosphate. Reaction R01786 or R02189 or R09085. No gene is listed for this step.
(2) alpha-D-Glucose 6-phosphate <=> D-Fructose 6-phosphate (R13199, EC 5.3.1.9). Catalysed by glucose-6-phosphate isomerase: DZC78_08970.
(3) D-Fructose 6-phosphate => D-Fructose 1,6-bisphosphate. ATP + D-Fructose 6-phosphate <=> ADP + D-Fructose 1,6-bisphosphate (R00756, EC 2.7.1.11). Catalysed by 6-phosphofructokinase 1: pfkA (DZC78_00940).
(4) D-Fructose 1,6-bisphosphate <=> Glycerone phosphate + D-Glyceraldehyde 3-phosphate. Reaction R01068 (DZC78_12645), as in step 7 of module M00003.
(5) Glycerone phosphate <=> D-Glyceraldehyde 3-phosphate. Reaction R01015 (DZC78_06510), as in step 6 of module M00003.
(6) D-Glyceraldehyde 3-phosphate <=> 3-Phospho-D-glyceroyl phosphate. Reaction R01061 (gap, DZC78_15760), as in step 5 of module M00003.
(7) 3-Phospho-D-glyceroyl phosphate <=> 3-Phospho-D-glycerate. Reaction R01512 (pgk), as in step 4 of module M00003.
(8) 3-Phospho-D-glycerate <=> 2-Phospho-D-glycerate. Reaction R01518 (DZC78_07630), as in step 3 of module M00003.
(9) 2-Phospho-D-glycerate <=> Phosphoenolpyruvate. Reaction R00658 (DZC78_06790), as in step 2 of module M00003.
(10) Phosphoenolpyruvate => Pyruvate. ATP + Pyruvate <=> ADP + Phosphoenolpyruvate (R00200, EC 2.7.1.40). Catalysed by pyruvate kinase: pyk (DZC78_09510).

Further reactions:
- alpha-D-Glucose 6-phosphate <=> beta-D-Glucose 6-phosphate (R02739, EC 5.3.1.9). Catalysed by glucose-6-phosphate isomerase: DZC78_08970.
- alpha-D-Glucose 6-phosphate <=> beta-D-Fructose 6-phosphate (R02740, EC 5.3.1.9). Catalysed by glucose-6-phosphate isomerase: DZC78_08970.
- Pyruvate <=> Phosphoenolpyruvate. ATP + Pyruvate + H2O <=> AMP + Phosphoenolpyruvate + Orthophosphate (R00199, EC 2.7.9.2). Catalysed by pyruvate, water dikinase: DZC78_00360.
- Acetate => Acetyl-CoA. ATP + Acetate + CoA <=> AMP + Diphosphate + Acetyl-CoA (R00235, EC 6.2.1.1). Catalysed by acetyl-CoA synthetase: acs (DZC78_03590).
- Acetaldehyde <=> Acetate. Acetaldehyde + NAD+ + H2O <=> Acetate + NADH + H+ (R00710, EC 1.2.1.3). Catalysed by aldehyde dehydrogenase (NAD+): DZC78_01300.
- Acetaldehyde <=> Acetate. Acetaldehyde + NADP+ + H2O <=> Acetate + NADPH + H+ (R00711, EC 1.2.1.-). Catalysed by aldehyde dehydrogenase: DZC78_03645.
- Ethanol <=> Acetaldehyde. Ethanol + NADP+ <=> Acetaldehyde + NADPH + H+ (R00746, EC 1.1.1.2). Catalysed by alcohol dehydrogenase (NADP+): DZC78_04365.
- D-Glucose 1-phosphate => alpha-D-Glucose. D-Glucose 1-phosphate + H2O <=> alpha-D-Glucose + Orthophosphate (R00947, EC 3.1.3.10). Catalysed by glucose-1-phosphatase: DZC78_00020.
- D-Glucose 1-phosphate <=> alpha-D-Glucose 6-phosphate (R00959, EC 5.4.2.2). Catalysed by phosphoglucomutase: DZC78_05170.

Modules complete in this genome:
- Glycolysis, core module involving three-carbon compounds (M00002)
- Gluconeogenesis, oxaloacetate => fructose-6P (M00003)
- Pyruvate oxidation, pyruvate => acetyl-CoA (M00307)
